A KEGG organism pathway
Organism: Mannheimia sp. USDA-ARS-USMARC-1261 (Prokaryotes > Bacteria > other Gammaproteobacteria > Mannheimia)
The steps and any description are KEGG's general ones. This genome's genes are matched to them by orthology.

Genes:
X781_2070: DNA-directed RNA polymerase subunit beta [K03043; EC 2.7.7.6]
X781_2080: DNA-directed RNA polymerase subunit beta' [K03046; EC 2.7.7.6]
X781_22430: DNA-directed RNA polymerase subunit alpha [K03040; EC 2.7.7.6]
X781_20110: DNA-directed RNA polymerase subunit omega [K03060; EC 2.7.7.6]

Name of this pathway: RNA polymerase - Mannheimia sp. USDA-ARS-USMARC-1261
KEGG pathway mvr03020
Class: Genetic Information Processing > Transcription
